Clusters of the STRING functional association network
Organism: Saccharolobus solfataricus P2

Histidine biosynthesis: hisG, hisA, hisB, hisF, hisD, hisE, hisI
Mixed, incl. Valine, leucine and isoleucine biosynthesis, and Thiamine pyrophosphate enzyme, central domain: ilvB-1, tdcB, metE-1, metE-2, proC, SSO_RS02495, ilvC-1, ilvB-2, thrA/hom, leuB, ahcY, thrC-2, leuA-2, ilvB-3, ilvC-2, pcp, mdlC, ilvC-3, thrB, metB, leuA-3, leuD, leuC, ilvB-4, ilvD, ilvB-6
Branched-chain amino acid biosynthesis, and Thiamine pyrophosphate enzyme, N-terminal TPP binding domain: ilvB-1, proC, ilvC-1, ilvB-2, leuB, leuA-2, ilvB-3, ilvC-2, pcp, mdlC, ilvC-3, leuA-3, leuD, leuC, ilvB-4, ilvD, ilvB-6
Valine, leucine and isoleucine biosynthesis, and Thiamine pyrophosphate: ilvC-1, ilvB-2, leuB, leuA-2, mdlC, ilvC-3, leuA-3, leuD, leuC, ilvB-4, ilvD, ilvB-6
Branched-chain amino acid metabolic process: leuB, leuA-2, ilvC-3, leuA-3, leuD, leuC, ilvD
UROD/MetE-like superfamily, and Threonine biosynthetic process: metE-1, metE-2, thrA/hom, ahcY, thrB, metB
Monobactam biosynthesis, and Archaeal Nre: SSO_RS04380, SSO_RS04385, asd-1, akH, dapA-1, dapA-2, dapA-3
Arginine biosynthesis, and Activator: SSO_RS00750, argC, argB, lysM, rimK-1, argD, lysK, argG, argH, argF, lysW
Arginine biosynthesis: argC, argB, argD, argG, argH, argF
Ribonucleoside monophosphate metabolic process, and Amino sugar and nucleotide sugar metabolism: purT, upP, SSO_RS01165, SSO_RS01170, purB, purA, glmS-1, SSO_RS02150, SSO_RS03065, SSO_RS03070, SSO_RS03075, SSO_RS03080, pyrD, pyrC, SSO_RS03095, pyrI, pyrB, pyrE, pyrF, SSO_RS03120, purC, purQ, purL, purF-1, purF-2, purD, purM, carA, carB, pyrH, purE, purK, glmS-2, guaA, SSO_RS13905, SSO_RS15595, guaA-2, purS
Purine biosynthesis, and Nucleotide salvage: purT, upP, SSO_RS01165, SSO_RS01170, purB, purA, SSO_RS02150, purC, purQ, purL, purF-1, purF-2, purD, purM, pyrH, purE, purK, guaA, SSO_RS13905, guaA-2, purS
IMP metabolic process: purC, purQ, purL, purF-1, purF-2, purD, purM, purE, purK, purS
Phosphoribosylformylglycinamidine synthase activity, and Phosphoribosylamine-glycine ligase activity: purQ, purL, purD, purM, purS
GMP biosynthesis, and De novo CTP biosynthetic process: upP, SSO_RS02150, pyrH, guaA, guaA-2
De novo UMP biosynthetic process, and Secretion: SSO_RS03065, SSO_RS03070, SSO_RS03075, SSO_RS03080, pyrD, pyrC, SSO_RS03095, pyrI, pyrB, pyrE, pyrF, carA, carB
De novo UMP biosynthetic process: pyrD, pyrC, SSO_RS03095, pyrB, pyrE, pyrF, carA, carB
Glycolysis / Gluconeogenesis, and Pentose phosphate pathway: rbsK-1, leuA-1, hpS-1, hpS-2, SSO_RS01015, fbp, tkt-1, tkt-2, apgM, pgk, gap, pdxS, pdxT, ppsA-1, serA-1, eno, rpiA, pyK, prs, fumC, AcnA, porD-2, porB-1, porA-1, porG-1, SSO_RS08730, acsA-5, acsA-7, porD-like, porA-like, porB-like, idh, acsA-8, SSO_RS10920, ppcA, SSO_RS11130, rbsK-2, sucD, sucC, pckG, sqdB-2, gltA, tpiA, fabG-8, SSO_RS13310, porB-2, porA-2, porG-2, SSO_RS13675, SSO_RS13680, acsA-9, SSO_RS13925, dhg-1, lacS, dhg-2, SSO_RS14885, gapN-3, dhg-3, SSO_RS15620, porD-1
Glycolysis / Gluconeogenesis, and Tricarboxylic acid cycle: leuA-1, fbp, apgM, pgk, gap, ppsA-1, serA-1, eno, pyK, fumC, AcnA, porD-2, porB-1, porA-1, porG-1, SSO_RS08730, acsA-5, acsA-7, porD-like, porA-like, porB-like, idh, acsA-8, SSO_RS10920, ppcA, SSO_RS11130, sucD, sucC, pckG, sqdB-2, gltA, tpiA, fabG-8, SSO_RS13310, porB-2, porA-2, porG-2, SSO_RS13675, SSO_RS13680, acsA-9, SSO_RS13925, dhg-1, lacS, dhg-2, SSO_RS14885, gapN-3, dhg-3, SSO_RS15620, porD-1
Pyruvate metabolism, and CoA-ligase: leuA-1, ppsA-1, fumC, AcnA, porD-2, porB-1, porA-1, porG-1, SSO_RS08730, acsA-5, acsA-7, porD-like, porA-like, porB-like, idh, acsA-8, ppcA, sucD, sucC, pckG, sqdB-2, gltA, porB-2, porA-2, porG-2, SSO_RS13675, SSO_RS13680, acsA-9, SSO_RS13925, SSO_RS14885, porD-1
Pyruvate metabolism: leuA-1, porD-2, porB-1, porA-1, porG-1, SSO_RS08730, acsA-5, acsA-7, porD-like, porA-like, porB-like, acsA-8, porB-2, porA-2, porG-2, SSO_RS13675, SSO_RS13680, acsA-9, porD-1
Pyruvate: porD-2, porD-like, porA-like, porB-like, porB-2, porA-2, porG-2
Mixed, incl. Acetyl-coenzyme A synthetase N-terminus, and butyrate-CoA ligase activity: leuA-1, SSO_RS08730, acsA-5, acsA-7, acsA-8, SSO_RS13675, SSO_RS13680, acsA-9
CoA-ligase, and Glyoxylate cycle: AcnA, idh, sucD, sucC, gltA
Glycolytic process, and Carbohydrate binding: fbp, apgM, pgk, gap, serA-1, eno, pyK, SSO_RS10920, SSO_RS11130, tpiA, fabG-8, SSO_RS13310, dhg-1, lacS, dhg-2, gapN-3, dhg-3, SSO_RS15620
Mixed, incl. Glycolysis, and Fructose-bisphosphate aldolase activity: fbp, pgk, gap, eno, pyK, SSO_RS11130, tpiA, fabG-8, dhg-1, gapN-3, dhg-3, SSO_RS15620
Glycolysis: pgk, gap, eno, SSO_RS11130, tpiA
Pentose phosphate pathway, and Amine-lyase activity: rbsK-1, hpS-1, hpS-2, SSO_RS01015, tkt-1, tkt-2, pdxS, pdxT, rpiA, prs, rbsK-2
Mixed, incl. Ribokinase/fructokinase, and Diphosphotransferase activity: rbsK-1, tkt-1, tkt-2, rpiA, prs, rbsK-2
Mixed, incl. acetyl-CoA carboxylase complex, and Cobalamin binding: bioR, SSO_RS05980, asd-2, SSO_RS10645, MeaB, mcmA2, mcmA1, Mce, ppcB, SSO_RS11965, accC
Mixed, incl. Cobalamin binding, and Aspartate-semialdehyde dehydrogenase: asd-2, SSO_RS10645, MeaB, mcmA2, mcmA1, Mce
acetyl-CoA carboxylase complex, and Carbonic anhydrase: bioR, SSO_RS05980, ppcB, SSO_RS11965, accC
Mixed, incl. Alpha-amino acid catabolic process, and Lipoic acid metabolism: SSO_RS00150, glnA-1, glyA, SSO_RS03405, gltB, gcvPB, gcvPA, GcvT, gcvH1, Amt, lplA-like1, gcvH2, gcvH3, lplA-like2, SSO_RS15310, pdhA-1, pdhB-1, gdhA-1, pdhD-2, pdhA-2, pdhB-2, pdhC, pdhC-2, pdhD-3, gdhA-2, gdhA-3, gdhA-4, glnA-2, pdhD-4, lplA-1, lipA, lplA-2
Mixed, incl. Serine family amino acid catabolic process, and Dihydrolipoyl dehydrogenase activity: glyA, gcvPB, gcvPA, GcvT, gcvH1, lplA-like1, gcvH2, gcvH3, lplA-like2, pdhA-1, pdhB-1, pdhD-2, pdhA-2, pdhB-2, pdhC, pdhC-2, pdhD-3, pdhD-4, lplA-1
Mixed, incl. Lipoic acid metabolism, and S-acyltransferase activity: lplA-like1, lplA-like2, pdhA-1, pdhB-1, pdhA-2, pdhB-2, pdhC, pdhC-2, pdhD-4, lplA-1
S-acyltransferase activity, and Dehydrogenase, E1 component: pdhB-1, pdhA-2, pdhC, pdhC-2, pdhD-4
Serine family amino acid catabolic process: glyA, gcvPB, gcvPA, GcvT, gcvH1
Nitrogen metabolism: SSO_RS00150, glnA-1, gdhA-1, gdhA-2, gdhA-3, glnA-2
Mixed, incl. Pyrimidine-containing compound metabolic process, and Nicotinamide nucleotide biosynthetic process: thiD-1, queC, SSO_RS00190, dcD-1, pyrG, ndk, thiL, hit, cyaB, SSO_RS01260, thyX, SSO_RS01760, folE, trzA-like, gch3, ribH, ribC, ribA, SSO_RS02025, thi4, SSO_RS02745, queE, nrd, SSO_RS04950, NadC, nadB, nadA, SSO_RS05865, SSO_RS05870, tmk, tmK-2, SSO_RS05885, sixA, thiC-1, SSO1521, ribD, SSO_RS10600, nadE, SSO_RS10610, tenA-1, nadK, SSO_RS11120, SSO_RS11115, thiD-2, SSO_RS11730, SSO_RS11740, nrdB, tenA-2, SSO_RS12905
Mixed, incl. Nicotinamide nucleotide biosynthetic process, and Thiamine metabolism: thiD-1, queC, SSO_RS00190, ndk, thiL, hit, cyaB, SSO_RS01260, SSO_RS01760, folE, trzA-like, gch3, ribH, ribC, ribA, SSO_RS02025, thi4, SSO_RS02745, queE, SSO_RS04950, NadC, nadB, nadA, thiC-1, ribD, SSO_RS10600, nadE, SSO_RS10610, tenA-1, nadK, SSO_RS11120, SSO_RS11115, thiD-2, SSO_RS11730, SSO_RS11740, tenA-2
Mixed, incl. Nicotinamide nucleotide biosynthetic process, and Riboflavin metabolism: queC, SSO_RS01260, SSO_RS01760, folE, trzA-like, gch3, ribH, ribC, ribA, SSO_RS02025, SSO_RS02745, queE, SSO_RS04950, NadC, nadB, nadA, ribD, nadE, SSO_RS10610, nadK, SSO_RS11120, SSO_RS11115, SSO_RS11730, SSO_RS11740
